Organism: Brassica napus
Source: MapMan bin assignment (PLAZA 5.0)

Genes assigned to this bin (2):
- A03p03770
- C03p04250

MapMan bin: Protein modification > methylation > protein-S-isoprenylcysteine O-carboxy-methyltransferase
Identifier: 18.10.4
Parent bin: Protein modification > methylation
